L-serine biosynthesis in Lysobacter dokdonensis DS-58

Class: Amino-acid biosynthesis. Proteins placed by automatic annotation (unreviewed entries).

Sub-pathway: L-serine from 3-phospho-D-glycerate
Step 1 of 3: phosphoglycerate dehydrogenase (EC 1.1.1.95); 2-oxoglutarate reductase (EC 1.1.1.399). Genes: LF41_2702 (A0A0A2WL45)
  (2R)-3-phosphoglycerate + NAD(+) = 3-phosphooxypyruvate + NADH + H(+) [RHEA:12641]
  (R)-2-hydroxyglutarate + NAD(+) = 2-oxoglutarate + NADH + H(+) [RHEA:49612]
Step 2 of 3: phosphoserine transaminase (EC 2.6.1.52). Genes: serC (LF41_3058, A0A0A2WGT9)
  O-phospho-L-serine + 2-oxoglutarate = 3-phosphooxypyruvate + L-glutamate [RHEA:14329]
  4-(phosphooxy)-L-threonine + 2-oxoglutarate = (R)-3-hydroxy-2-oxo-4-phosphooxybutanoate + L-glutamate [RHEA:16573]
